Organism: Cyanobacterium stanieri PCC 7202. Proteins placed by automatic annotation (unreviewed entries).

Sub-pathway: thiamine phosphate from 4-amino-2-methyl-5-diphosphomethylpyrimidine and 4-methyl-5-(2-phosphoethyl)-thiazole
Step 1 of 1: thiamine phosphate synthase (EC 2.5.1.3). Genes: thiE (Cyast_0395, K9YIZ6)
  2-[(2R,5Z)-2-carboxy-4-methylthiazol-5(2H)-ylidene]ethyl phosphate + 4-amino-2-methyl-5-(diphosphooxymethyl)pyrimidine + 2 H(+) = thiamine phosphate + CO2 + diphosphate [RHEA:47844]
  4-methyl-5-(2-phosphooxyethyl)-thiazole + 4-amino-2-methyl-5-(diphosphooxymethyl)pyrimidine + H(+) = thiamine phosphate + diphosphate [RHEA:22328]
  2-(2-carboxy-4-methylthiazol-5-yl)ethyl phosphate + 4-amino-2-methyl-5-(diphosphooxymethyl)pyrimidine + 2 H(+) = thiamine phosphate + CO2 + diphosphate [RHEA:47848]

Sub-pathway: thiamine diphosphate from thiamine phosphate
Step 1 of 1: thiamine-phosphate kinase (EC 2.7.4.16). Genes: thiL (Cyast_2535, K9YQT8)
  thiamine phosphate + ATP = thiamine diphosphate + ADP [RHEA:15913]

Not placed at a step:
Member: phosphomethylpyrimidine synthase (EC 4.1.99.17). Genes: thiC (Cyast_2392, K9YQE8)
  5-amino-1-(5-phospho-beta-D-ribosyl)imidazole + S-adenosyl-L-methionine = 4-amino-2-methyl-5-(phosphooxymethyl)pyrimidine + CO + 5'-deoxyadenosine + formate + L-methionine + 3 H(+) [RHEA:24840]
Member: thiazole synthase (EC 2.8.1.10); glycine oxidase (EC 1.4.3.19). Genes: thiG (Cyast_2223, K9YP11)
  [ThiS sulfur-carrier protein]-C-terminal-Gly-aminoethanethioate + 2-iminoacetate + 1-deoxy-D-xylulose 5-phosphate = [ThiS sulfur-carrier protein]-C-terminal Gly-Gly + 2-[(2R,5Z)-2-carboxy-4-methylthiazol-5(2H)-ylidene]ethyl phosphate + 2 H2O + H(+) [RHEA:26297]
  glycine + O2 + H2O = glyoxylate + H2O2 + NH4(+) [RHEA:11532]

Pathway: thiamine diphosphate biosynthesis (cofactor biosynthesis) in Cyanobacterium stanieri PCC 7202.
